Fructose and mannose metabolism in Paucibacter sp. KCTC 42545
Subsystem of KBase model GCF_001477625.1, a genome-scale metabolic model of Paucibacter sp. KCTC 42545. It holds 6 reactions and 8 genes.
The model file names no subsystems; reactions are grouped by the subsystem or pathway that their identifiers have in BiGG, VMH, KEGG or MetaCyc, so a group may be only a fragment of its pathway.

- ATP + D-fructose-1-phosphate <=> ADP + H+ + D-fructose-1,6-bisphosphate in the cytosol. ATP:D-fructose-1-phosphate 6-phosphotransferase (EC 2.7.1.56), encoded by AT984_RS00375.
- D-fructose-1-phosphate <=> Glycerone-phosphate + D-Glyceraldehyde in the cytosol. D-Fructose 1-phosphate D-glyceraldehyde-3-phosphate-lyase (EC 4.1.2.13), encoded by AT984_RS00260.
- NADP + GDP-L-fucose <=> NADPH + H+ + GDP-4-dehydro-D-rhamnose in the cytosol. GDP-L-fucose:NADP+ 4-oxidoreductase (3,5-epimerizing) (EC 1.1.1.271), encoded by AT984_RS02235 and AT984_RS13635.
- D-mannose-6-phosphate <=> D-Mannose1-phosphate in the cytosol. D-Mannose 6-phosphate 1,6-phosphomutase (EC 5.4.2.8), encoded by AT984_RS06865.
- GDP + D-Mannose1-phosphate <=> Phosphate + GDP-mannose in the cytosol. GDP:D-mannose-1-phosphate guanylyltransferase (EC 2.7.7.22), encoded by AT984_RS13535.
- GDP-mannose => H2O + GDP-4-dehydro-D-rhamnose in the cytosol. GDP-mannose 4,6-hydro-lyase (GDP-4-dehydro-6-deoxy-D-mannose-forming) (EC 4.2.1.47), encoded by AT984_RS02230 and AT984_RS13640.

Genes: AT984_RS02230, AT984_RS13640, AT984_RS00375, AT984_RS00260, AT984_RS13535, AT984_RS02235, AT984_RS13635, AT984_RS06865